EMBL GEMs Aureimonas ureilytica NS365: Methionine Metabolism
Organism: Aureimonas ureilytica NS365
15 reactions and 11 genes.
The model file names no subsystems; reactions are grouped by the subsystem or pathway that their identifiers have in BiGG, VMH, KEGG or MetaCyc, so a group may be only a fragment of its pathway.

1. Homoserine O trans acetylase, EC 2.3.1.31
   Acetyl-CoA + L-Homoserine ⇌ CoA + O Acetyl L homoserine  (cytosol)
   Genes: WP_058598619.1 and WP_058598620.1

2. Metb1, EC 2.5.1.48
   L-Cysteine + O Acetyl L homoserine → Acetate + L-Cystathionine + H+  (cytosol)
   Genes: WP_058601477.1

3. Cystathionine b-lyase, EC 4.4.1.8
   L-Cystathionine + H2O → L-Homocysteine + Ammonium + Pyruvate  (cytosol)
   Genes: WP_058602105.1

4. Adenosylhomocysteinase, EC 3.3.1.1
   S-Adenosyl-L-homocysteine + H2O ⇌ Adenosine + L-Homocysteine  (cytosol)
   Genes: WP_058601086.1

5. Methionine synthase, EC 2.1.1.13
   5-Methyltetrahydrofolate + L-Homocysteine → H+ + L-Methionine + 5,6,7,8-Tetrahydrofolate  (cytosol)
   Genes: WP_058599994.1

6. Methionine adenosyltransferase, EC 2.5.1.6
   ATP + H2O + L-Methionine → S-Adenosyl-L-methionine + Phosphate + Diphosphate  (cytosol)
   Genes: WP_058602024.1

7. Cytosine 5 methyltransferase, EC 2.1.1.37
   S-Adenosyl-L-methionine + Cytosine ⇌ S-Adenosyl-L-homocysteine + H+ + 5-Methylcytosine  (cytosol)

8. S-adenosylhomocysteine nucleosidase, EC 3.2.2.9
   S-Adenosyl-L-homocysteine + H2O → Adenine + S-Ribosyl-L-homocysteine  (cytosol)
   Genes: WP_058600225.1

9. Methionine oxidation 2 (spontaneous)
   Hydrogen peroxide + L-Methionine → H2O + L-methionine-R-sulfoxide  (cytosol)
   Genes: none (spontaneous)

10. L-methionine-R-sulfoxide reductase, EC 1.8.4.14
   L-methionine-R-sulfoxide + Reduced thioredoxin → H2O + L-Methionine + Oxidized thioredoxin  (cytosol)
   Genes: WP_058600291.1 or (WP_058600291.1 and WP_058601091.1) or (WP_058600291.1 and WP_058601610.1)

11. METS, EC 2.1.1.13
   5-Methyltetrahydrofolate + L-Homocysteine → L-Methionine + 5,6,7,8-Tetrahydrofolate  (cytosol)
   Genes: WP_058599994.1

12. Homoserine O-succinyltransferase, EC 2.3.1.46
   L-Homoserine + Succinyl-CoA → CoA + O-Succinyl-L-homoserine  (cytosol)

13. O-succinylhomoserine lyase (L-cysteine), EC 2.5.1.48
   L-Cysteine + O-Succinyl-L-homoserine → L-Cystathionine + H+ + Succinate  (cytosol)
   Genes: WP_058601477.1

14. O-succinylhomoserine lyase (H2S), EC 2.5.1.48
   Hydrogen sulfide + O-Succinyl-L-homoserine → H+ + L-Homocysteine + Succinate  (cytosol)
   Genes: WP_058601477.1

15. O succinylhomoserine lyase  elimination   reversible, EC 4.2.99.9
   H2O + O-Succinyl-L-homoserine → 2-Oxobutanoate + H+ + Ammonium + Succinate  (cytosol)
   Genes: WP_058601477.1

Genes: WP_058601086.1, WP_058600225.1, WP_058602105.1, WP_058598619.1, WP_058598620.1, WP_058602024.1, WP_058601477.1, WP_058599994.1, WP_058600291.1, WP_058601091.1, WP_058601610.1